Reactions with no subsystem in Aeromicrobium massiliense JC14
Subsystem of AGORA2 Aeromicrobium massiliense JC14, a genome-scale metabolic model of Aeromicrobium massiliense JC14, version 2.01. It holds 16 reactions and 39 genes.

1. ATP synthase (four protons for one ATP), EC 3.6.3.14
   ADP [cytosol] + 4 H+ [extracellular space] + phosphate [cytosol] => ATP [cytosol] + H2O [cytosol] + 3 H+ [cytosol]
   Genes: unknown gene and HGAM_RS09370 and unknown gene and HGAM_RS09385 and unknown gene and HGAM_RS09390 and HGAM_RS09375 and unknown gene and HGAM_RS09380

2. cytochrome-c oxidase (2 protons), EC 1.9.3.1
   2 Ferrocytochrome C + 2 H+ + 0.5 O2 => 2 Ferricytochrome c + H2O  (cytosol)
   Genes: HGAM_RS19655 or HGAM_RS19660 or HGAM_RS20175

3. cytochrome-c oxidase (H+/e- = 2), EC 1.9.3.1
   2 Ferrocytochrome C [cytosol] + 6 H+ [cytosol] + 0.5 O2 [cytosol] => 2 Ferricytochrome c [cytosol] + H2O [cytosol] + 4 H+ [extracellular space]
   Genes: HGAM_RS20175 and HGAM_RS19660 and HGAM_RS19655 and unknown gene

4. cytochrome oxidase bd (ubiquinol-8: 2 protons), EC 1.10.3.14
   2 H+ [cytosol] + 0.5 O2 [cytosol] + Ubiquinol-8 [cytosol] => H2O [cytosol] + 2 H+ [extracellular space] + Ubiquinone-8 [cytosol]
   Genes: ((HGAM_RS09940 or HGAM_RS03120) and (HGAM_RS09935 or HGAM_RS03115)) or unknown genes and HGAM_RS00520) or unknown genes and HGAM_RS15140 and HGAM_RS15145) or unknown genes and HGAM_RS18710 and HGAM_RS09945 and unknown gene)

5. ferredoxin oxidoreductase, EC 1.18.1.2
   Reduced ferredoxin + NADP+ <=> Oxidized ferredoxin + H+ + NADPH  (cytosol)
   Genes: HGAM_RS17090 or HGAM_RS04855

6. hydrogenase (ubiquinone-8: 2 protons), EC 1.12.99.6
   Hydrogen [cytosol] + 2 H+ [cytosol] + Ubiquinone-8 [cytosol] => 2 H+ [extracellular space] + Ubiquinol-8 [cytosol]
   Genes: unknown genes and (HGAM_RS03115 or HGAM_RS09935) and unknown genes

7. NADH dehydrogenase (ubiquinone-8 ), EC 1.6.5.3
   H+ + NADH + Ubiquinone-8 => NAD+ + Ubiquinol-8  (cytosol)
   Genes: HGAM_RS17795

8. NADH dehydrogenase (ubiquinone-8 & 3.5 protons), EC 1.6.5.3
   4.5 H+ [cytosol] + NADH [cytosol] + Ubiquinone-8 [cytosol] => 3.5 H+ [extracellular space] + NAD+ [cytosol] + Ubiquinol-8 [cytosol]
   Genes: HGAM_RS01520 and HGAM_RS01555 and unknown gene and HGAM_RS01565 and HGAM_RS01575 and HGAM_RS17190 and HGAM_RS01580 and HGAM_RS01530 and HGAM_RS01525 and HGAM_RS01570 and HGAM_RS01515 and HGAM_RS01540 and HGAM_RS17185 and HGAM_RS01560

9. NADH dehydrogenase (demethylmenaquinone-8 & 0 protons), EC 1.6.5.3
   2-Demethylmenaquinone 8 + H+ + NADH => 2-Demethylmenaquinol 8 + NAD+  (cytosol)
   Genes: HGAM_RS17795

10. Nitrate reductase (Ubiquinol-8), EC 1.7.99.4
   2 H+ [cytosol] + Nitrate [cytosol] + Ubiquinol-8 [cytosol] => H2O [cytosol] + 2 H+ [extracellular space] + Nitrite [cytosol] + Ubiquinone-8 [cytosol]
   Genes: HGAM_RS01265 or (HGAM_RS12515 and HGAM_RS12525 and HGAM_RS12520 and HGAM_RS12530)

11. nitrite Reductase (NADH), EC 1.7.1.15
   5 H+ + 3 NADH + Nitrite => 2 H2O + 3 NAD+ + Ammonium  (cytosol)
   Genes: unknown gene and HGAM_RS01250 and HGAM_RS01265

12. Nitrite reductase (NADP), EC 1.7.1.4
   5 H+ + 3 NADPH + Nitrite => 2 H2O + 3 NADP+ + Ammonium  (cytosol)
   Genes: HGAM_RS01250

13. cytochrome oxidase bd (menaquinol-8: 2 protons), EC 1.10.3.12
   2 H+ [cytosol] + Menaquinol 8 [cytosol] + 0.5 O2 [cytosol] => H2O [cytosol] + 2 H+ [extracellular space] + Menaquinone 8 [cytosol]
   Genes: HGAM_RS15140 or (HGAM_RS03115 or HGAM_RS09935) or HGAM_RS15145 or (HGAM_RS03120 or HGAM_RS09940) or HGAM_RS00520

14. NADH dehydrogenase (menaquinone-8 & 0 protons), EC 1.6.5.3
   H+ + Menaquinone 8 + NADH => Menaquinol 8 + NAD+  (cytosol)
   Genes: HGAM_RS17795

15. Nitrate reductase (Menaquinol-8), EC 1.7.99.4
   2 H+ [cytosol] + Menaquinol 8 [cytosol] + Nitrate [cytosol] => H2O [cytosol] + 2 H+ [extracellular space] + Menaquinone 8 [cytosol] + Nitrite [cytosol]
   Genes: HGAM_RS01265 or (HGAM_RS12525 and HGAM_RS12520 and HGAM_RS12530 and HGAM_RS12515)

16. bio1
   0.0030965 10-Formyltetrahydrofolate + 0.0030965 2-Demethylmenaquinone 8 + 0.0030965 5-Methyltetrahydrofolate + 0.0030965 acyl carrier protein + 0.025011 Peptidoglycan polymer (n subunits) + 0.0030965 Adenosylcobalamin + 0.42793 L-alanine + 0.0030965 S-Adenosyl-L-methionine + 0.2467 L-arginine + 0.20083 L-asparagine + 0.20083 L-aspartate + 40.1102 ATP + 0.0030965 calcium(2+) + 0.0030965 Chloride + 0.010648 cardiolipin (tetraoctadecanoyl, n-C18:0) + 0.010648 cardiolipin (14-methyl-hexadecanoyl, anteiso-C17) + 0.010648 cardiolipin (15-methyl-hexadecanoyl, iso-C17) + 0.0030965 CoA + 0.0030965 Co2+ + 0.084104 CTP + 0.0030965 Cu2+ + 0.076147 L-cysteine + 0.0087452 dATP + 0.023289 dCTP + 0.023289 dGTP + DNA replication + 0.0087452 dTTP + 0.0030965 FAD + 0.0030965 Fe2+ + 0.0030965 Fe3+ + 0.21909 L-glutamine + 0.21909 L-glutamate + 0.50987 Glycine + 0.001806 glycerol teichoic acid (n=45), linked, unsubstituted + 0.001806 glycerol teichoic acid (n=45), linked, D-ala substituted + 0.001806 glycerol teichoic acid (n=45), linked, glucose substituted + 0.0030965 Reduced glutathione + 0.13541 GTP + 35.5403 H2O + 0.079264 L-histidine + 0.2418 L-isoleucine + 0.0030965 potassium + 0.37539 L-leucine + 0.28544 L-lysine + 0.1278 L-methionine + 0.0030965 magnesium + 0.0030965 Mn2+ + 0.0030965 Menaquinone 8 + 0.0030965 NAD+ + 0.0030965 NADP+ + 0.010648 phosphatidylethanolamine (dioctadecanoyl, n-C18:0) + 0.010648 Phosphatidylethanolamine (14-methyl-hexadecanoyl, anteiso-C17) + 0.010648 Phosphatidylethanolamine (15-methyl-hexadecanoyl, iso-C17) + 0.010648 Phosphatidylglycerol (dioctadecanoyl, n-C18:0) + 0.010648 Phosphatidylglycerol (14-methyl-hexadecanoyl, anteiso-C17) + 0.010648 Phosphatidylglycerol (15-methyl-hexadecanoyl, iso-C17) + 0.15452 L-phenylalanine + 0.0030965 Protoheme + 0.18435 L-proline + Protein biosynthesis + 0.0030965 Putrescine + 0.0030965 Pyridoxal 5-phosphate + 0.0030965 Ubiquinone-8 + 0.0030965 Riboflavin + RNA transcription + 0.17946 L-serine + 0.0030965 Siroheme + 0.0030965 sulfate + 0.0030965 Spermidine + 0.001885 minor teichoic acid (acetylgalactosamine glucose phosphate, n=30) + 0.0030965 5,6,7,8-Tetrahydrofolate + 0.0030965 Thiamine diphosphate + 0.21107 L-threonine + 0.047202 L-tryptophan + 0.12068 L-tyrosine + 0.025011 Undecaprenyl diphosphate + 0.090832 UTP + 0.35223 L-valine + 0.0030965 Zinc => 0.025011 Peptidoglycan polymer (n-1 subunits) + 40 ADP + 0.0030965 apoprotein + Produced biomass + 0.0030965 Cobinamide + 0.0030965 5,6-Dimethylbenzimidazole + 40 H+ + 39.9969 phosphate + 0.48459 Diphosphate  (cytosol)